Organism: Waltera intestinalis. Proteins placed by automatic annotation (unreviewed entries).

Sub-pathway: acetyl-CoA from acetate
Step 1 of 2: acetate kinase (EC 2.7.2.1). Genes: ackA (FYJ59_12710, A0A6L5YLE2)
  acetate + ATP = acetyl phosphate + ADP [RHEA:11352]

Pathway: acetyl-CoA biosynthesis (metabolic intermediate biosynthesis) in Waltera intestinalis.
